EMBL GEMs Mycobacterium conspicuum DSM 44136: Nucleotide Salvage Pathway
Organism: Mycobacterium conspicuum DSM 44136
73 reactions and 58 genes.
The model file names no subsystems; reactions are grouped by the subsystem or pathway that their identifiers have in BiGG, VMH, KEGG or MetaCyc, so a group may be only a fragment of its pathway.

1. Adenosine deaminase, EC 3.5.4.4
   Adenosine + H+ + H2O -> Inosine + Ammonium  (cytosol)
   Genes: WP_085231535.1

2. Inosine hydrolase, EC 3.2.2.8
   H2O + Inosine -> Hypoxanthine + D-Ribose  (cytosol)
   Genes: WP_085233603.1

3. Hypoxanthine dehydrogenase, EC 1.17.1.4
   H2O + Hypoxanthine + Nicotinamide adenine dinucleotide -> H+ + Nicotinamide adenine dinucleotide - reduced + Xanthine  (cytosol)
   Genes: WP_085236545.1 or WP_085236546.1

4. Purine-nucleoside phosphorylase (Xanthosine), EC 2.4.2.1
   Phosphate + Xanthosine <-> Alpha-D-Ribose 1-phosphate + Xanthine  (cytosol)
   Genes: WP_085231526.1

5. Purine-nucleoside phosphorylase (Adenosine), EC 2.4.2.1
   Adenosine + Phosphate <-> Adenine + Alpha-D-Ribose 1-phosphate  (cytosol)
   Genes: WP_085231526.1

6. Adenine deaminase, EC 3.5.4.2
   Adenine + H+ + H2O -> Hypoxanthine + Ammonium  (cytosol)
   Genes: WP_085232897.1 or WP_085233962.1 or WP_085236179.1

7. Hypoxanthine phosphoribosyltransferase (Hypoxanthine), EC 2.4.2.8
   Hypoxanthine + 5-Phospho-alpha-D-ribose 1-diphosphate -> IMP + Diphosphate  (cytosol)
   Genes: WP_085235332.1

8. Purine-nucleoside phosphorylase (Inosine), EC 2.4.2.15
   Inosine + Phosphate <-> Hypoxanthine + Alpha-D-Ribose 1-phosphate  (cytosol)
   Genes: WP_085231526.1

9. Purine-nucleoside phosphorylase (Deoxyinosine), EC 2.4.2.4
   Deoxyinosine + Phosphate <-> 2-Deoxy-D-ribose 1-phosphate + Hypoxanthine  (cytosol)
   Genes: WP_085231526.1

10. Purine-nucleoside phosphorylase (Deoxyadenosine), EC 2.4.2.1
   Deoxyadenosine + Phosphate <-> 2-Deoxy-D-ribose 1-phosphate + Adenine  (cytosol)
   Genes: WP_085231526.1

11. Purine-nucleoside phosphorylase (Deoxyguanosine), EC 2.4.2.4
   Deoxyguanosine + Phosphate <-> 2-Deoxy-D-ribose 1-phosphate + Guanine  (cytosol)
   Genes: WP_085231526.1

12. Thymidine phosphorylase, EC 2.4.2.4
   Phosphate + Thymidine <-> 2-Deoxy-D-ribose 1-phosphate + Thymine  (cytosol)
   Genes: WP_085231536.1

13. Purine-nucleoside phosphorylase (Guanosine), EC 2.4.2.15
   Guanosine + Phosphate <-> Guanine + Alpha-D-Ribose 1-phosphate  (cytosol)
   Genes: WP_085231526.1

14. Adenine phosphoribosyltransferase, EC 2.4.2.8
   Adenine + 5-Phospho-alpha-D-ribose 1-diphosphate -> AMP + Diphosphate  (cytosol)
   Genes: WP_085232492.1

15. Xanthine dehydrogenase, EC 1.17.1.4
   H2O + Nicotinamide adenine dinucleotide + Xanthine -> H+ + Nicotinamide adenine dinucleotide - reduced + Urate  (cytosol)
   Genes: WP_085236545.1 or WP_085236546.1

16. Adenylate kinase, EC 2.7.4.3
   AMP + ATP <-> 2 ADP  (cytosol)
   Genes: WP_085233481.1

17. Adentylate kinase (GTP), EC 2.7.4.4
   AMP + GTP <-> ADP + GDP  (cytosol)
   Genes: WP_085233481.1

18. Adenylate cyclase, EC 4.6.1.1
   ATP -> CAMP + Diphosphate  (cytosol)
   Genes: WP_085231801.1 or WP_085232399.1 or WP_085233313.1 or WP_085234309.1 or WP_085235075.1 or WP_085235162.1 or (WP_062906560.1 and WP_085233221.1)

19. 3',5'-cyclic-nucleotide phosphodiesterase, EC 3.1.4.53
   CAMP + H2O -> AMP + H+  (cytosol)
   Genes: WP_085232821.1 or WP_085233495.1

20. Adenosine kinase, EC 2.7.1.74
   Adenosine + ATP -> ADP + AMP + H+  (cytosol)
   Genes: WP_085232972.1

21. Ap4A synthetase, EC 2.7.7
   2 ATP + H+ -> P1,P4-Bis(5'-adenosyl) tetraphosphate + Diphosphate  (cytosol)
   Genes: WP_085235317.1

22. Ap4A hydrolase, EC 3.6.1.41
   P1,P4-Bis(5'-adenosyl) tetraphosphate + H2O -> 2 ADP + 2 H+  (cytosol)
   Genes: WP_085233685.1

23. ATP amine hydrolysis (spontaneous), EC 3.5.4.18
   ATP + H+ + H2O -> ITP + Ammonium  (cytosol)
   Genes: none (spontaneous)

24. Adentylate kinase (ITP)
   AMP + ITP <-> ADP + IDP  (cytosol)
   Genes: WP_085233481.1

25. Nucleoside-triphosphatase (ITP), EC 3.6.1.5
   H2O + ITP -> H+ + IDP + Phosphate  (cytosol)
   Genes: WP_085231427.1

26. Nucleoside triphosphate pyrophosphorylase (itp), EC 3.6.1.8
   H2O + ITP -> H+ + IMP + Diphosphate  (cytosol)
   Genes: WP_085233203.1

27. Cytosine deaminase, EC 3.5.4.1
   Cytosine + H+ + H2O -> Ammonium + Uracil  (cytosol)
   Genes: WP_085230919.1 or WP_085231260.1

28. Uracil phosphoribosyltransferase, EC 2.4.2.9
   5-Phospho-alpha-D-ribose 1-diphosphate + Uracil -> Diphosphate + UMP  (cytosol)
   Genes: WP_085231528.1 or WP_085232534.1

29. UMP kinase, EC 2.7.4.4
   ATP + UMP <-> ADP + UDP  (cytosol)
   Genes: WP_085234221.1 or WP_085236111.1

30. Cytidine deaminase, EC 3.5.4.5
   Cytidine + H+ + H2O -> Ammonium + Uridine  (cytosol)
   Genes: WP_085231537.1

31. Uridine kinase  ATPUridine, EC 2.7.1.48
   ATP + Uridine -> ADP + H+ + UMP  (cytosol)

32. Cytidylate kinase (CMP), EC 2.7.4.25
   ATP + CMP <-> ADP + CDP  (cytosol)
   Genes: WP_085234221.1

33. Nucleoside-diphosphate kinase (ATP:CDP), EC 2.7.4.6
   ATP + CDP <-> ADP + CTP  (cytosol)
   Genes: WP_085232599.1

34. Nucleoside-triphosphatase (CTP), EC 3.6.1.5
   CTP + H2O -> CDP + H+ + Phosphate  (cytosol)
   Genes: WP_085231427.1

35. Ribonucleoside-diphosphate reductase (CDP), EC 1.17.4.1
   CDP + Reduced thioredoxin -> DCDP + H2O + Oxidized thioredoxin  (cytosol)
   Genes: WP_085232807.1 or (WP_085232256.1 and WP_085232263.1)

36. Cytidylate kinase (dCMP), EC 2.7.4.25
   ATP + DCMP <-> ADP + DCDP  (cytosol)
   Genes: WP_085234221.1

37. Nucleoside-diphosphate kinase (ATP:dCDP), EC 2.7.4.6
   ATP + DCDP <-> ADP + DCTP  (cytosol)
   Genes: WP_085232599.1

38. DCTP deaminase, EC 3.5.4.13
   DCTP + H+ + H2O -> DUTP + Ammonium  (cytosol)
   Genes: WP_085233773.1

39. DUTP diphosphatase, EC 3.6.1.23
   DUTP + H2O -> DUMP + H+ + Diphosphate  (cytosol)
   Genes: WP_085235851.1

40. Thymidylate synthase, EC 2.1.1.45
   DUMP + 5,10-Methylenetetrahydrofolate -> 7,8-Dihydrofolate + DTMP  (cytosol)
   Genes: WP_085235935.1 or WP_085236229.1

41. DTMP kinase, EC 2.7.4.9
   ATP + DTMP <-> ADP + DTDP  (cytosol)
   Genes: WP_085231467.1

42. Nucleoside-diphosphate kinase (ATP:dTDP), EC 2.7.4.6
   ATP + DTDP <-> ADP + DTTP  (cytosol)
   Genes: WP_085232599.1

43. Nucleoside triphosphate pyrophosphorylase (dttp), EC 3.6.1.19
   DTTP + H2O -> DTMP + H+ + Diphosphate  (cytosol)
   Genes: WP_085233653.1

44. Nucleoside-diphosphate kinase (ATP:dUDP), EC 2.7.4.6
   ATP + DUDP <-> ADP + DUTP  (cytosol)
   Genes: WP_085232599.1

45. Nucleoside triphosphate pyrophosphorylase (dctp), EC 3.6.1.65
   DCTP + H2O -> DCMP + H+ + Diphosphate  (cytosol)
   Genes: WP_085232074.1 or WP_085233653.1 or WP_085233688.1

46. Nucleoside triphosphate pyrophosphorylase (ctp), EC 3.6.1.8
   CTP + H2O -> CMP + H+ + Diphosphate  (cytosol)
   Genes: WP_085232074.1 or WP_085233653.1 or WP_085233688.1

47. Deoxyadenosine deaminase, EC 3.5.4.4
   Deoxyadenosine + H+ + H2O -> Deoxyinosine + Ammonium  (cytosol)

48. Diguanylate cyclase
   2 GTP -> 2 Diphosphate + Cyclic diguanosine monophosphate  (cytosol)
   Genes: WP_085231621.1 or WP_085232031.1 or WP_085232150.1 or WP_085233083.1 or WP_085233677.1 or WP_085234935.1

49. GTP diphosphohydrolase, EC 3.6.1.5
   GTP + 2 H2O -> GMP + 2 H+ + 2 Phosphate  (cytosol)
   Genes: WP_085232493.1

50. Guanylate kinase (GMP:ATP), EC 2.7.4.8
   ATP + GMP <-> ADP + GDP  (cytosol)
   Genes: WP_085232541.1

51. GTP amine hydrolysis (spontaneous)
   GTP + H+ + H2O -> Ammonium + XTP  (cytosol)
   Genes: none (spontaneous)

52. Nucleoside triphosphate pyrophosphorylase (xtp), EC 3.6.1.66
   H2O + XTP -> H+ + Diphosphate + Xanthosine 5'-phosphate  (cytosol)
   Genes: WP_085233203.1

53. Guanylate cyclase, EC 4.6.1.2
   GTP -> 3',5'-Cyclic GMP + Diphosphate  (cytosol)
   Genes: WP_085232399.1 or WP_085235075.1

54. 3',5'-cyclic-nucleotide phosphodiesterase, EC 3.1.4.35
   3',5'-Cyclic GMP + H2O -> GMP + H+  (cytosol)
   Genes: WP_085233495.1

55. Linear diguanylate phosphodiesterase
   H2O + 5-Phosphoguanylyl(3->5)guanosine -> 2 GMP + H+  (cytosol)

56. Nucleoside-diphosphate kinase (ATP:GDP), EC 2.7.4.6
   ATP + GDP <-> ADP + GTP  (cytosol)
   Genes: WP_085232599.1

57. Nucleoside-diphosphate kinase (ATP:UDP), EC 2.7.4.6
   ATP + UDP <-> ADP + UTP  (cytosol)
   Genes: WP_085232599.1

58. Nucleoside triphosphate pyrophosphorylase (utp), EC 3.6.1.8
   H2O + UTP -> H+ + Diphosphate + UMP  (cytosol)
   Genes: WP_085233653.1

59. Nicotinate-nucleotide adenylyltransferase, EC 2.7.7.18
   ATP + H+ + Nicotinate D-ribonucleotide <-> Deamino-NAD+ + Diphosphate  (cytosol)
   Genes: WP_085235069.1

60. Nucleoside-triphosphatase (GTP), EC 3.6.5.6
   GTP + H2O -> GDP + H+ + Phosphate  (cytosol)
   Genes: WP_085231427.1

61. Nucleoside triphosphate pyrophosphorylase (gtp), EC 3.6.1.8
   GTP + H2O -> GMP + H+ + Diphosphate  (cytosol)
   Genes: WP_008263949.1 or WP_085233653.1

62. Nucleoside triphosphate pyrophosphorylase (atp), EC 3.6.1.8
   ATP + H2O -> AMP + H+ + Diphosphate  (cytosol)
   Genes: WP_085233653.1

63. Nucleoside triphosphate tripolyhydrolase
   GTP + H2O -> Guanosine + Inorganic triphosphate  (cytosol)
   Genes: WP_085236583.1

64. Ribonucleoside-diphosphate reductase (ADP), EC 1.17.4.1
   ADP + Reduced thioredoxin -> DADP + H2O + Oxidized thioredoxin  (cytosol)
   Genes: WP_085232807.1

65. Deoxyadenylate kinase, EC 2.7.4.3
   ATP + DAMP <-> ADP + DADP  (cytosol)
   Genes: WP_085233876.1

66. Nucleoside-diphosphate kinase (ATP:dADP), EC 2.7.4.6
   ATP + DADP <-> ADP + DATP  (cytosol)
   Genes: WP_085232599.1

67. Nucleoside triphosphate pyrophosphorylase (datp), EC 3.6.1.19
   DATP + H2O -> DAMP + H+ + Diphosphate  (cytosol)
   Genes: WP_085233653.1

68. Ribonucleoside-diphosphate reductase (GDP), EC 1.17.4.1
   GDP + Reduced thioredoxin -> DGDP + H2O + Oxidized thioredoxin  (cytosol)
   Genes: WP_085232807.1 or (WP_085232256.1 and WP_085232263.1)

69. Deoxyguanylate kinase (dGMP:ATP), EC 2.7.4.8
   ATP + DGMP <-> ADP + DGDP  (cytosol)
   Genes: WP_085232541.1

70. Nucleoside-diphosphate kinase (ATP:dGDP), EC 2.7.4.6
   ATP + DGDP <-> ADP + DGTP  (cytosol)
   Genes: WP_085232599.1

71. Nucleoside triphosphate pyrophosphorylase (dgtp), EC 3.6.1.19
   DGTP + H2O -> DGMP + H+ + Diphosphate  (cytosol)
   Genes: WP_008263949.1 or WP_085233653.1

72. Nucleoside triphosphate tripolyhydrolase, EC 3.1.5.1
   DGTP + H2O -> Deoxyguanosine + Inorganic triphosphate  (cytosol)
   Genes: WP_085236583.1

73. Ribonucleoside-diphosphate reductase (UDP), EC 1.17.4.1
   Reduced thioredoxin + UDP -> DUDP + H2O + Oxidized thioredoxin  (cytosol)
   Genes: WP_085232807.1